Pathway: Phenylalanine metabolism - Phaeodactylum tricornutum
KEGG pathway pti00360
Organism: Phaeodactylum tricornutum (Eukaryotes > Protists > Stramenopiles > Diatoms)
The steps and any description are KEGG's general ones. This genome's genes are matched to them by orthology.
Class: Metabolism > Amino acid metabolism

## Reactions
* Phenylpyruvate <=> L-Phenylalanine. L-Phenylalanine + 2-Oxoglutarate <=> Phenylpyruvate + L-Glutamate (R00694, EC 2.6.1.1, 2.6.1.5, 2.6.1.9). Catalysed by tyrosine aminotransferase: PHATR_51609; histidinol-phosphate aminotransferase: PHATRDRAFT_38891; aspartate aminotransferase, mitochondrial: AAT_1 (PHATRDRAFT_23059), AAT_2 (PHATRDRAFT_23871); bifunctional aspartate aminotransferase and glutamate/aspartate-prephenate aminotransferase: PHATRDRAFT_bd870.
* Phenylacetaldehyde <=> Phenylacetic acid. Phenylacetaldehyde + NAD+ + H2O <=> Phenylacetic acid + NADH + H+ (R02536, EC 1.2.1.5). Catalysed by aldehyde dehydrogenase (NAD(P)+): PHATRDRAFT_16540.
* Phenylacetaldehyde <=> Phenylacetic acid. Phenylacetaldehyde + NADP+ + H2O <=> Phenylacetic acid + NADPH + H+ (R02537, EC 1.2.1.5). Catalysed by aldehyde dehydrogenase (NAD(P)+): PHATRDRAFT_16540.
* L-Phenylalanine => L-Tyrosine. Tetrahydrobiopterin + L-Phenylalanine + Oxygen <=> Dihydrobiopterin + L-Tyrosine + H2O (R01795, EC 1.14.16.1). Catalysed by phenylalanine-4-hydroxylase: PHATRDRAFT_13175.

## Compounds on the reference map, across all species
Pyruvate; Acetyl-CoA; Succinate; L-Phenylalanine; L-Tyrosine; Acetaldehyde; Succinyl-CoA; Fumarate; Phenylpyruvate; trans-Cinnamate; Benzoyl-CoA; Phenylacetyl-CoA; 2-Hydroxy-2,4-pentadienoate; Phenylacetaldehyde; 4-Hydroxyphenylacetate; 3-(2-Hydroxyphenyl)propanoate; trans-2-Hydroxycinnamate; alpha-Oxo-benzeneacetic acid; 3-Oxoadipyl-CoA; D-Phenylalanine; 2-Phenylacetamide; 2-Hydroxy-3-phenylpropenoate; N-Acetyl-L-phenylalanine; 4-Hydroxy-2-oxopentanoate; 3-(2,3-Dihydroxyphenyl)propanoate; Phenylacetylglutamine; 2-Hydroxy-6-oxonona-2,4-diene-1,9-dioate; Phenethylamine; 3-Hydroxyphenylacetate; Phenylacetylglycine; Phenyllactate; Phenylpropanoate; 2-Hydroxyphenylacetate; Phenylethyl alcohol; 2,6-Dihydroxyphenylacetate; Phenylacetic acid; 3-(3-Hydroxyphenyl)propanoic acid; cis-3-(Carboxy-ethyl)-3,5-cyclo-hexadiene-1,2-diol; trans-3-Hydroxycinnamate; cis-3-(3-Carboxyethenyl)-3,5-cyclohexadiene-1,2-diol; trans-2,3-Dihydroxycinnamate; 2-Hydroxy-6-ketononatrienedioate; 5-Carboxy-2-pentenoyl-CoA; (3S)-3-Hydroxyadipyl-CoA; Phenylglyoxylyl-CoA; 3-Oxo-5,6-dehydrosuberyl-CoA; 3-Oxo-5,6-dehydrosuberyl-CoA semialdehyde; 2-Oxepin-2(3H)-ylideneacetyl-CoA; 2-(1,2-Epoxy-1,2-dihydrophenyl)acetyl-CoA

## Related pathways
* Glycolysis / Gluconeogenesis; Citrate cycle (TCA cycle); Tyrosine metabolism; Phenylalanine, tyrosine and tryptophan biosynthesis
